MapMan bin: Multi-process regulation > phosphatidylinositol and inositol phosphate system > biosynthesis > phosphatidylinositol kinase activities > phosphatidylinositol 4-phosphate 5-kinase (PIP5K)
Species: Tripterygium wilfordii
Database: MapMan bin assignment (PLAZA 5.0)
Identifier: 27.5.1.4.3
Parent bin: Multi-process regulation > phosphatidylinositol and inositol phosphate system > biosynthesis > phosphatidylinositol kinase activities

Genes assigned to this bin (11):
- TWI12G1417
- TWI14G1142
- TWI15G0732
- TWI36G0476
- TWI53G0613
- TWI56G0700
- TWI59G0474
- TWI63G0956
- TWI74G0361
- TWI74G1628
- TWI77G0783
